# TLK2
Organism: Homo sapiens
Evidence: text mining, prediction, high-throughput screens or automatic expansion of pathway diagrams; not curated as such by hand
Identifier: Q86UE8
Protein name: Serine/threonine-protein kinase tousled-like 2

Text-mined or predicted regulation:
1. CDK2 (Cyclin-dependent kinase 2) acts on TLK2 [NetworKIN; PMID 17570479]
2. GSK3B (Glycogen synthase kinase-3 beta) acts on TLK2 [NetworKIN; PMID 17570479]
3. MAPK8 (Mitogen-activated protein kinase 8) acts on TLK2 [NetworKIN; PMID 17570479]
4. Transcription factors without a cited paper, each regulates transcription of TLK2: BMAL1 [ReMap, DoRothEA confidence D]; CEBPA [HOCOMOCO, PAZAR, DoRothEA confidence C]; CTCF, E2F1, E2F4, ESR1, FOS, FOXA1, FOXP1, HNF4A, MITF, TFAP2C [PAZAR, DoRothEA confidence D]; EP300 [ENCODE-distal]; NCOA3 [ARACNe-GTEx, ReMap, DoRothEA confidence C]
5. Phosphorylation at Ser99 by CDK2 [KEA; PMID 17570479]; GSK3B [KEA; PMID 17570479]; MAPK8 [KEA; PMID 17570479]